Taurine and hypotaurine metabolism - Caldicellulosiruptor bescii
KEGG pathway ate00430
Organism: Caldicellulosiruptor bescii (Prokaryotes > Bacteria > other Bacillota > Caldicellulosiruptor)
Genes are placed on KEGG's reference pathway by orthology. The organism may not use every step.
Class: Metabolism > Metabolism of other amino acids

Phosphate acetyltransferase-acetate kinase pathway, acetyl-CoA => acetate (module M00579, complete in this genome)
Step 1: Acetyl-CoA <=> Acetyl phosphate. Acetyl-CoA + Orthophosphate <=> CoA + Acetyl phosphate (R00230, EC 2.3.1.8). Catalysed by phosphate acetyltransferase: Athe_1494.
Step 2: Acetyl phosphate <=> Acetate. ATP + Acetate <=> ADP + Acetyl phosphate (R00315, EC 2.7.2.1). Catalysed by acetate kinase: Athe_1493.

Modules complete in this genome
Phosphate acetyltransferase-acetate kinase pathway, acetyl-CoA => acetate (M00579)
